Organism: Cyanidioschyzon merolae
Source: MapMan bin assignment (Mercator4 X4, Ensembl Plants 39)

Genes assigned to this bin (1):
- ycf22 (ORF193)

MapMan bin: Lipid metabolism > lipid transport > plastidial lipid import > TGD lipid importer complex > TGD2 substrate binding component
Identifier: 5.8.1.1.2
Parent bin: Lipid metabolism > lipid transport > plastidial lipid import > TGD lipid importer complex
